Dimethylallyl diphosphate biosynthesis in Halosimplex rubrum

Class: Isoprenoid biosynthesis. Proteins placed by automatic annotation (unreviewed entries).

Sub-pathway: dimethylallyl diphosphate from isopentenyl diphosphate
Step 1 of 1: isopentenyl-diphosphate Delta-isomerase (EC 5.3.3.2). Genes: idi (HZS55_13345, A0A7D5TMC5)
  isopentenyl diphosphate = dimethylallyl diphosphate [RHEA:23284]
